Glycolysis in Flavobacterium psychrolimnae

Class: Carbohydrate degradation. Proteins placed by automatic annotation (unreviewed entries).

Sub-pathway: D-glyceraldehyde 3-phosphate and glycerone phosphate from D-glucose
Step 2 of 4: glucose-6-phosphate isomerase (EC 5.3.1.9). Genes: pgi (DR980_05280, A0A366B294)
  alpha-D-glucose 6-phosphate = beta-D-fructose 6-phosphate [RHEA:11816]
Step 3 of 4: 6-phosphofructokinase (EC 2.7.1.11). Genes: pfkA (DR980_10040, A0A366AZ17)
  beta-D-fructose 6-phosphate + ATP = beta-D-fructose 1,6-bisphosphate + ADP + H(+) [RHEA:16109]
Step 4 of 4: fructose-bisphosphate aldolase (EC 4.1.2.13). Genes: DR980_14655 (A0A366AXJ5)
  beta-D-fructose 1,6-bisphosphate = D-glyceraldehyde 3-phosphate + dihydroxyacetone phosphate [RHEA:14729]

Sub-pathway: D-glyceraldehyde 3-phosphate from glycerone phosphate
Step 1 of 1: triose-phosphate isomerase (EC 5.3.1.1). Genes: tpiA (DR980_07220, A0A366B224)
  D-glyceraldehyde 3-phosphate = dihydroxyacetone phosphate [RHEA:18585]

Sub-pathway: pyruvate from D-glyceraldehyde 3-phosphate
Step 2 of 5: phosphoglycerate kinase (EC 2.7.2.3). Genes: pgk (DR980_10430, A0A366B140)
  (2R)-3-phosphoglycerate + ATP = (2R)-3-phospho-glyceroyl phosphate + ADP [RHEA:14801]
Step 3 of 5: phosphoglycerate mutase (2,3-diphosphoglycerate-dependent) (EC 5.4.2.11); phosphoglycerate mutase (2,3-diphosphoglycerate-independent) (EC 5.4.2.12). Genes: gpmI (DR980_07825, A0A366B2H0)
  (2R)-2-phosphoglycerate = (2R)-3-phosphoglycerate [RHEA:15901]
Step 4 of 5: phosphopyruvate hydratase (EC 4.2.1.11). Genes: eno (DR980_12590, A0A366AXC4)
  (2R)-2-phosphoglycerate = phosphoenolpyruvate + H2O [RHEA:10164]
Step 5 of 5: pyruvate kinase (EC 2.7.1.40). Genes: pyk (DR980_05235, A0A366B296)
  pyruvate + ATP = phosphoenolpyruvate + ADP + H(+) [RHEA:18157]
